Organism: Helianthus annuus
Source: MapMan bin assignment (PLAZA 5.0)

Genes assigned to this bin (1):
- HanXRQChr04g0119551

MapMan bin: Cell wall organisation > cellulose > cellulose synthase complex (CSC) > CSC trafficking > regulatory protein (PATROL1)
Identifier: 21.1.1.3.2
Parent bin: Cell wall organisation > cellulose > cellulose synthase complex (CSC) > CSC trafficking
